Organism: Pantoea vagans. Proteins placed by automatic annotation (unreviewed entries).

Sub-pathway: xanthine from guanine
Step 1 of 1: guanine deaminase (EC 3.5.4.3). Genes: LK04_08765 (A0A0U3JTT0)
  guanine + H2O + H(+) = xanthine + NH4(+) [RHEA:14665]

Pathway: guanine degradation (purine metabolism) in Pantoea vagans.
